Amino acid metabolism > biosynthesis > glutamate family > glutamate-derived amino acids > arginine > carbamoyl phosphate synthetase heterodimer > large subunit
Ceratophyllum demersum, MapMan bin assignment (PLAZA 5.0)

Identifier: 4.1.1.1.2.1.1
Parent bin: Amino acid metabolism > biosynthesis > glutamate family > glutamate-derived amino acids > arginine > carbamoyl phosphate synthetase heterodimer

Genes assigned to this bin (2):
- CDE08G0949
- CDE02G3705
